Path2Models BMID000000140873: D-Alanine metabolism
Organism: Hamiltonella defensa subsp. Acyrthosiphon pisum (strain 5AT)
2 reactions and 4 genes.
The model assigns no subsystems; reactions are grouped by the KEGG pathway of their KEGG reaction, so a group may be only a fragment of its pathway. Arrows are two-way because the pipeline did not curate directions.

1. D-alanine:D-alanine ligase (ADP-forming), EC 6.3.2.4
   H(+) + D-alanyl-D-alanine + ADP + phosphate <-> 2 D-alanine zwitterion + ATP  (intracellular)
   Genes: HDEF_RS07970 [HDEF_1781]

2. alanine racemase, EC 5.1.1.1
   D-alanine zwitterion <-> L-alanine zwitterion  (intracellular)
   Genes: alr [HDEF_0679] or MetaCyc_GJAB_484_MONOMER or MetaCyc_GJAB_684_MONOMER

Genes: HDEF_RS07970, alr, MetaCyc_GJAB_484_MONOMER, MetaCyc_GJAB_684_MONOMER